# Selenocompound metabolism - Clavibacter capsici
KEGG pathway ccap00450
Organism: Clavibacter capsici (Prokaryotes > Bacteria > Actinomycetota > Clavibacter)
Derived from the reference map by orthology, which does not show that the pathway is active here.
Class: Metabolism > Metabolism of other amino acids

[Reactions]
* L-Selenocysteine => L-Selenocystathionine. O-Phosphorylhomoserine + L-Selenocysteine <=> L-Selenocystathionine + Orthophosphate (R04944, EC 2.5.1.48). Catalysed by cystathionine gamma-synthase: AES38_03915.
* L-Selenocystathionine => Selenohomocysteine. L-Selenocystathionine + H2O <=> Selenohomocysteine + Ammonia + Pyruvate (R04941, EC 4.4.1.13). Catalysed by cysteine-S-conjugate beta-lyase: AES38_03305.
* Selenohomocysteine => L-Selenomethionine. Selenohomocysteine + 5-Methyltetrahydropteroyltri-L-glutamate <=> L-Selenomethionine + Tetrahydropteroyltri-L-glutamate (R09365, EC 2.1.1.14). Catalysed by 5-methyltetrahydropteroyltriglutamate--homocysteine methyltransferase: AES38_10005.
* L-Selenomethionine => Selenomethionyl-tRNA(Met). ATP + L-Selenomethionine + tRNA(Met) <=> AMP + Diphosphate + Selenomethionyl-tRNA(Met) (R04773, EC 6.1.1.10). Catalysed by methionyl-tRNA synthetase: AES38_11485.
* L-Selenocysteine => L-Selenocystathionine. O-Succinyl-L-homoserine + L-Selenocysteine <=> L-Selenocystathionine + Succinate (R04946, EC 2.5.1.48). Catalysed by cystathionine gamma-synthase: AES38_03915.
* Selenate => Selenite. Selenite + H2O + Ferricytochrome c <=> Selenate + Ferrocytochrome c (R07229, EC 1.97.1.9). Catalysed by putative selenate reductase molybdopterin-binding subunit: AES38_09305.
* Selenite => Hydrogen selenide. Hydrogen selenide + 3 NADP+ + 3 H2O <=> Selenite + 3 NADPH + 5 H+ (R03596, EC 1.8.1.9). Catalysed by thioredoxin reductase (NADPH): AES38_14480.
* Methylselenic acid => Methaneselenol. 2 NADPH + 2 H+ + Methylselenic acid <=> 2 NADP+ + 2 H2O + Methaneselenol (R09372, EC 1.8.1.9). Catalysed by thioredoxin reductase (NADPH): AES38_14480.
